Biotin biosynthesis in Natrialba asiatica DSM 12278

Class: Cofactor biosynthesis. Proteins placed by automatic annotation (unreviewed entries).

Sub-pathway: biotin from 7,8-diaminononanoate
Step 2 of 2: biotin synthase (EC 2.8.1.6). Genes: bioB (C481_10560, M0ATH1)
  (4R,5S)-dethiobiotin + (sulfur carrier)-SH + 2 reduced [2Fe-2S]-[ferredoxin] + 2 S-adenosyl-L-methionine = (sulfur carrier)-H + biotin + 2 5'-deoxyadenosine + 2 L-methionine + 2 oxidized [2Fe-2S]-[ferredoxin] [RHEA:22060]

Not placed at a step:
Other members. Genes: C481_10580 (M0ARI1)
